# Cysteine and methionine metabolism - Nocardia farcinica IFM 10152
KEGG pathway nfa00270
Organism: Nocardia farcinica IFM 10152 (Prokaryotes > Bacteria > Actinomycetota > Nocardia)
Derived from the reference map by orthology, which does not show that the pathway is active here.
Class: Metabolism > Amino acid metabolism

[Methionine degradation (module M00035, complete in this genome)]
1) L-Methionine => S-Adenosyl-L-methionine. Orthophosphate + Diphosphate + S-Adenosyl-L-methionine <=> ATP + L-Methionine + H2O (R00177, EC 2.5.1.6). Catalysed by S-adenosylmethionine synthetase: metK (NFA_36130).
2) S-Adenosyl-L-methionine => S-Adenosyl-L-homocysteine. S-Adenosyl-L-methionine + DNA cytosine <=> S-Adenosyl-L-homocysteine + 5-Methylcytosine in DNA (R04858, EC 2.1.1.37). Catalysed by DNA (cytosine-5)-methyltransferase 1: NFA_2340, NFA_40370, PNF1_100, PNF2_750.
3) S-Adenosyl-L-homocysteine => L-Homocysteine. S-Adenosyl-L-homocysteine + H2O <=> Adenosine + L-Homocysteine (R00192, EC 3.13.2.1). Catalysed by adenosylhomocysteinase: NFA_46130.
4) L-Serine + L-Homocysteine => L-Cystathionine. L-Serine + L-Homocysteine <=> L-Cystathionine + H2O (R01290, EC 4.2.1.22). Catalysed by cystathionine beta-synthase: NFA_48320, NFA_48640.

[Methionine biosynthesis, aspartate => homoserine => methionine (module M00017, partly present)]
1) L-Aspartate => 4-Phospho-L-aspartate. ATP + L-Aspartate <=> ADP + 4-Phospho-L-aspartate (R00480, EC 2.7.2.4). Catalysed by aspartate kinase: NFA_3180.
2) 4-Phospho-L-aspartate => L-Aspartate 4-semialdehyde. L-Aspartate 4-semialdehyde + Orthophosphate + NADP+ <=> 4-Phospho-L-aspartate + NADPH + H+ (R02291, EC 1.2.1.11). Catalysed by aspartate-semialdehyde dehydrogenase: NFA_3190.
3) L-Aspartate 4-semialdehyde <=> L-Homoserine. L-Homoserine + NAD+ <=> L-Aspartate 4-semialdehyde + NADH + H+ (R01773, EC 1.1.1.3). Catalysed by homoserine dehydrogenase: thrA (NFA_10490). Alternatively: L-Homoserine + NADP+ <=> L-Aspartate 4-semialdehyde + NADPH + H+ (R01775, EC 1.1.1.3). Catalysed by homoserine dehydrogenase: thrA.
4) L-Homoserine <=> O-Succinyl-L-homoserine. Succinyl-CoA + L-Homoserine <=> CoA + O-Succinyl-L-homoserine (R01777, EC 2.3.1.46). Catalysed by homoserine O-acetyltransferase/O-succinyltransferase: NFA_9220.
5) O-Succinyl-L-homoserine => L-Cystathionine. O-Succinyl-L-homoserine + L-Cysteine <=> L-Cystathionine + Succinate (R03260, EC 2.5.1.48). Catalysed by cystathionine gamma-synthase: metB (NFA_48270).
6) From the product of step 3: L-Homoserine => O-Phospho-L-homoserine. ATP + L-Homoserine <=> ADP + O-Phospho-L-homoserine (R01771, EC 2.7.1.39). Catalysed by homoserine kinase: thrB (NFA_10510).
7) O-Phospho-L-homoserine => L-Cystathionine. Reaction R13363. No gene is listed for this step.
8) L-Cystathionine => L-Homocysteine. Reaction R01286. No gene is listed for this step.
9) L-Homocysteine => L-Methionine. 5-Methyltetrahydrofolate + L-Homocysteine <=> Tetrahydrofolate + L-Methionine (R00946, EC 2.1.1.13). Catalysed by 5-methyltetrahydrofolate--homocysteine methyltransferase: metH (NFA_31930). Alternatively: 5-Methyltetrahydropteroyltri-L-glutamate + L-Homocysteine <=> Tetrahydropteroyltri-L-glutamate + L-Methionine (R04405, EC 2.1.1.14). Catalysed by 5-methyltetrahydropteroyltriglutamate--homocysteine methyltransferase: metE (NFA_52280).

[Methionine salvage pathway (module M00034, partly present)]
1) L-Methionine => S-Adenosyl-L-methionine. Reaction R00177 (metK), as in step 1 of module M00035.
2) S-Adenosyl-L-methionine => S-Adenosylmethioninamine. Reaction R00178. No gene is listed for this step.
3) S-Adenosylmethioninamine => 5'-Methylthioadenosine. S-Adenosylmethioninamine + Putrescine <=> 5'-Methylthioadenosine + Spermidine (R01920, EC 2.5.1.16). Catalysed by spermidine synthase: NFA_34940, NFA_37860.
4) 5'-Methylthioadenosine => 5-Methylthio-D-ribose. 5'-Methylthioadenosine + H2O <=> Adenine + 5-Methylthio-D-ribose (R01401, EC 3.2.2.9). Catalysed by adenosylhomocysteine nucleosidase: NFA_44190.
5) 5-Methylthio-D-ribose => S-Methyl-5-thio-D-ribose 1-phosphate. Reaction R04143. No gene is listed for this step.
Alternative to steps 4-5: 5'-Methylthioadenosine => S-Methyl-5-thio-D-ribose 1-phosphate. 5'-Methylthioadenosine + Orthophosphate <=> Adenine + S-Methyl-5-thio-D-ribose 1-phosphate (R01402, EC 2.4.2.28). Catalysed by 5'-methylthioadenosine phosphorylase: NFA_8440; purine-nucleoside/S-methyl-5'-thioadenosine phosphorylase / adenosine deaminase: NFA_17700.
6) S-Methyl-5-thio-D-ribose 1-phosphate <=> S-Methyl-5-thio-D-ribulose 1-phosphate (R04420, EC 5.3.1.23). Catalysed by methylthioribose-1-phosphate isomerase: NFA_45440.
7) S-Methyl-5-thio-D-ribulose 1-phosphate => 2,3-Diketo-5-methylthiopentyl-1-phosphate. S-Methyl-5-thio-D-ribulose 1-phosphate <=> 2,3-Diketo-5-methylthiopentyl-1-phosphate + H2O (R07392, EC 4.2.1.109). Catalysed by methylthioribulose-1-phosphate dehydratase: NFA_14450.
8) 2,3-Diketo-5-methylthiopentyl-1-phosphate => 2-Hydroxy-3-keto-5-methylthiopentenyl-1-phosphate. Reaction R07393. No gene is listed for this step.
9) 2-Hydroxy-3-keto-5-methylthiopentenyl-1-phosphate => 1,2-Dihydroxy-5-(methylthio)pent-1-en-3-one. Reaction R07394. No gene is listed for this step.
Alternative to steps 8-9: 2,3-Diketo-5-methylthiopentyl-1-phosphate => 1,2-Dihydroxy-5-(methylthio)pent-1-en-3-one. 2,3-Diketo-5-methylthiopentyl-1-phosphate + H2O <=> 1,2-Dihydroxy-5-(methylthio)pent-1-en-3-one + Orthophosphate (R07395, EC 3.1.3.77). Catalysed by enolase-phosphatase E1: NFA_45460.
10) 1,2-Dihydroxy-5-(methylthio)pent-1-en-3-one => 4-Methylthio-2-oxobutanoic acid. 1,2-Dihydroxy-5-(methylthio)pent-1-en-3-one + Oxygen <=> 4-Methylthio-2-oxobutanoic acid + Formate (R07364, EC 1.13.11.54). Catalysed by 1,2-dihydroxy-3-keto-5-methylthiopentene dioxygenase: NFA_14460, NFA_45450.
11) 4-Methylthio-2-oxobutanoic acid => L-Methionine. Reaction R07396 or R12507. No gene is listed for this step.

[Further reactions]
S-Adenosyl-L-homocysteine => S-Ribosyl-L-homocysteine. S-Adenosyl-L-homocysteine + H2O <=> S-Ribosyl-L-homocysteine + Adenine (R00194, EC 3.2.2.9). Catalysed by adenosylhomocysteine nucleosidase: NFA_44190.
O-Acetyl-L-serine + Hydrogen sulfide => L-Cysteine. O-Acetyl-L-serine + Hydrogen sulfide <=> L-Cysteine + Acetate (R00897, EC 2.5.1.47). Catalysed by cysteine synthase: NFA_51510, PNF1_580.
Methanethiol => L-Methionine. O-Acetyl-L-homoserine + Methanethiol <=> L-Methionine + Acetate (R00651, EC 2.5.1.49). Catalysed by O-acetylhomoserine (thiol)-lyase: metC (NFA_35960).
1,2-Dihydroxy-5-(methylthio)pent-1-en-3-one => 3-(Methylthio)propanoate. 1,2-Dihydroxy-5-(methylthio)pent-1-en-3-one + Oxygen <=> 3-(Methylthio)propanoate + Formate + CO (R07363, EC 1.13.11.53). Catalysed by 1,2-dihydroxy-3-keto-5-methylthiopentene dioxygenase: NFA_14460, NFA_45450.
L-Homoserine => O-Acetyl-L-homoserine. Acetyl-CoA + L-Homoserine <=> CoA + O-Acetyl-L-homoserine (R01776, EC 2.3.1.31). Catalysed by homoserine O-acetyltransferase/O-succinyltransferase: NFA_9220.
O-Acetyl-L-homoserine => L-Homocysteine. O-Acetyl-L-homoserine + Hydrogen sulfide <=> L-Homocysteine + Acetate (R01287, EC 2.5.1.49). Catalysed by O-acetylhomoserine (thiol)-lyase: metC.
O-Acetyl-L-homoserine => L-Homocysteine. O-Acetyl-L-homoserine + Thiosulfate + Thioredoxin + H+ <=> L-Homocysteine + Sulfite + Thioredoxin disulfide + Acetate (R02026). Catalysed by cystathionine gamma-synthase: metB; O-acetylhomoserine (thiol)-lyase: metC.
O-Acetyl-L-homoserine => L-Cystathionine. O-Acetyl-L-homoserine + L-Cysteine <=> L-Cystathionine + Acetate (R03217, EC 2.5.1.48). Catalysed by cystathionine gamma-synthase: metB.
O-Succinyl-L-homoserine => 2-Oxobutanoate. O-Succinyl-L-homoserine + H2O <=> 2-Oxobutanoate + Succinate + Ammonia (R00999, EC 2.5.1.48). Catalysed by cystathionine gamma-synthase: metB.
2-Oxobutanoate <=> (S)-2-Aminobutanoate. (S)-2-Aminobutanoate + 2-Oxoglutarate <=> 2-Oxobutanoate + L-Glutamate (R10991, EC 2.6.1.42). Catalysed by branched-chain amino acid aminotransferase: NFA_16970, NFA_3220.
(S)-2-Aminobutanoate => gamma-L-Glutamyl-L-2-aminobutyrate. ATP + L-Glutamate + (S)-2-Aminobutanoate <=> ADP + Orthophosphate + gamma-L-Glutamyl-L-2-aminobutyrate (R10993, EC 6.3.2.2). Catalysed by glutamate---cysteine ligase: gshA (NFA_48870).
O-Succinyl-L-homoserine => L-Homocysteine. O-Succinyl-L-homoserine + Hydrogen sulfide <=> L-Homocysteine + Succinate (R01288, EC 2.5.1.48, 2.5.1.-). Catalysed by cystathionine gamma-synthase: metB; O-succinylhomoserine sulfhydrylase: metZ (NFA_53590).
Mercaptopyruvate => Pyruvate. Mercaptopyruvate + Thioredoxin <=> Hydrogen sulfide + Pyruvate + Thioredoxin disulfide (R03105, EC 2.8.1.2). Catalysed by thiosulfate/3-mercaptopyruvate sulfurtransferase: NFA_10240, NFA_5940, NFA_9900.
O-Phospho-L-serine <=> 3-Phosphonooxypyruvate. O-Phospho-L-serine + 2-Oxoglutarate <=> 3-Phosphonooxypyruvate + L-Glutamate (R04173, EC 2.6.1.52). Catalysed by phosphoserine aminotransferase: serC (NFA_6550).
3-Phosphonooxypyruvate <=> 3-Phospho-D-glycerate. 3-Phospho-D-glycerate + NAD+ <=> 3-Phosphonooxypyruvate + NADH + H+ (R01513, EC 1.1.1.95). Catalysed by D-3-phosphoglycerate dehydrogenase / 2-oxoglutarate reductase: serA (NFA_42210).
O-Phospho-L-serine => L-Cysteine. O-Phospho-L-serine + Hydrogen sulfide <=> L-Cysteine + Orthophosphate (R07274, EC 2.5.1.47). Catalysed by cysteine synthase: NFA_51510, PNF1_580.
O-Phospho-L-serine => S-Sulfo-L-cysteine. O-Phospho-L-serine + Thiosulfate <=> S-Sulfo-L-cysteine + Orthophosphate (R12092, EC 2.8.5.1). Catalysed by S-sulfo-L-cysteine synthase (3-phospho-L-serine-dependent): PNF1_240, PNF1_800.
O-Acetyl-L-serine => S-Sulfo-L-cysteine. O-Acetyl-L-serine + Thiosulfate <=> S-Sulfo-L-cysteine + Acetate (R03132, EC 2.5.1.144). Catalysed by S-sulfo-L-cysteine synthase (O-acetyl-L-serine-dependent): NFA_25640.
L-Methionine S-oxide => L-Methionine. L-Methionine + Thioredoxin disulfide + H2O <=> L-Methionine S-oxide + Thioredoxin (R02025, EC 1.8.4.14). Catalysed by L-methionine (R)-S-oxide reductase: NFA_54350.
(2R)-3-Sulfolactate <=> 3-Sulfopyruvate. (2R)-3-Sulfolactate + NAD+ <=> 3-Sulfopyruvate + NADH + H+ (R07136, EC 1.1.1.37). Catalysed by malate dehydrogenase: mdh (NFA_36620).

[Modules complete in this genome]
Methionine degradation (M00035)
